Teichoic acid biosynthesis - Thiosulfatimonas sediminis
KEGG pathway tse00552
Organism: Thiosulfatimonas sediminis (Prokaryotes > Bacteria > other Gammaproteobacteria > Thiosulfatimonas)
Genes are placed on KEGG's reference pathway by orthology. The organism may not use every step.
Class: Metabolism > Glycan biosynthesis and metabolism

[Reactions]
- di-trans,poly-cis-Undecaprenyl diphosphate => di-trans,poly-cis-Undecaprenyl phosphate. di-trans,poly-cis-Undecaprenyl diphosphate + H2O <=> di-trans,poly-cis-Undecaprenyl phosphate + Orthophosphate (R05627, EC 3.6.1.27). Catalysed by undecaprenyl-diphosphatase: uppP1 (THMIRHAS_21180).
- UDP-N-acetyl-alpha-D-glucosamine => UDP-2-acetamido-4-dehydro-2,6-dideoxyglucose. UDP-N-acetyl-alpha-D-glucosamine <=> UDP-2-acetamido-4-dehydro-2,6-dideoxyglucose + H2O (R10266, EC 4.2.1.135). Catalysed by UDP-N-acetylglucosamine 4,6-dehydratase: wbpM (THMIRHAS_06610).
